Butanoate metabolism in Anaerostipes hadrus ERR1022288
Subsystem of AGORA2 Anaerostipes hadrus ERR1022288, a genome-scale metabolic model of Anaerostipes hadrus ERR1022288, version 2.01. It holds 13 reactions and 5 genes.

1. 4-Hydroxybutanoate:NAD+ oxidoreductase, EC 1.1.1.61
   4-Hydroxybutanoate + NAD+ <-> H+ + NADH + Succinic semialdehyde  (cytosol)
   Genes: ERR1022288.contigs.RAST.CDS.2242

2. succinate-semialdehyde dehydrogenase (NAD), reversible, EC 1.2.1.16, 1.2.1.24
   H2O + NAD+ + Succinic semialdehyde <-> 2 H+ + NADH + Succinate  (cytosol)

3. succinate-semialdehyde dehydrogenase (NADP), reversible, EC 1.2.1.16
   H2O + NADP+ + Succinic semialdehyde <-> 2 H+ + NADPH + Succinate  (cytosol)

4. acetoacetyl-CoA reductase reversible
   Acetoacetyl-CoA + H+ + NADPH -> (S)-3-hydroxybutanoyl-CoA(4-) + NADP+  (cytosol)
   Genes: ERR1022288.contigs.RAST.CDS.800

5. (S)-3-Hydroxybutanoyl-coa[c] 3-epimerase, EC 5.1.2.3
   (S)-3-hydroxybutanoyl-CoA(4-) <-> (R)-3-hydroxybutanoyl-CoA(4-)  (cytosol)

6. Vinylacetyl-CoA delta3-delta2-isomerase, EC 5.3.3.3
   3-Butenoyl-CoA <-> crotonoyl-CoA(4-)  (cytosol)

7. acyl-CoA dehydrogenase (butanoyl-CoA)
   crotonoyl-CoA(4-) + H+ + NADH -> Butanoyl-CoA + NAD+  (cytosol)
   Genes: ERR1022288.contigs.RAST.CDS.801 or ERR1022288.contigs.RAST.CDS.2295

8. Butyryl-CoA:acetate CoA-transferase, EC 2.8.3.8
   Acetate + Butanoyl-CoA -> Acetyl-CoA + Butyrate  (cytosol)

9. Acetyl-CoA:acetoacetyl-CoA transferase, reversible, EC 2.8.3.8
   Acetoacetyl-CoA + Acetate <-> Acetoacetate + Acetyl-CoA  (cytosol)
   Genes: ERR1022288.contigs.RAST.CDS.1052 and unknown gene

10. acetyl-CoA: 4-hydroxybutanoate CoA transferase, EC 2.8.3.-
   4-Hydroxybutanoate + Acetyl-CoA <-> 4-Hydroxybutyryl-CoA + Acetate  (cytosol)

11. 3-hydroxybutyryl-CoA dehydratase, EC 4.2.1.55
   4-Hydroxybutyryl-CoA <-> 3-Butenoyl-CoA + H2O  (cytosol)

12. Conversion of crotonoyl-CoA to butyryl-CoA by Bcd-Etf complex
   crotonoyl-CoA(4-) + Oxidized ferredoxin + 2 H+ + 2 NADH <-> Butanoyl-CoA + Reduced ferredoxin + 2 NAD+  (cytosol)

13. Ferredoxin:NAD oxidoreductase, generating a proton motive force, EC 1.18.1.3
   Reduced ferredoxin [cytosol] + NAD+ [cytosol] <-> Oxidized ferredoxin [cytosol] + H+ [extracellular space] + NADH [cytosol]